# Phytohormone action > auxin > conjugation and degradation > indole-3-acetic acid dioxygenase

Organism: Triticum turgidum
Source: MapMan bin assignment (PLAZA 5.0)

Genes assigned to this bin (4):
TRITD2Av1G204440, TRITD2Bv1G167370, TRITD2Bv1G170170, TRITD6Bv1G116220

Identifier: 11.2.3.4
Parent bin: Phytohormone action > auxin > conjugation and degradation
